Organism: Zea mays CML52
Source: MaizeGDB_E2P2_CML52 E2P2 pathway table (computationally predicted pathway/genome database)

Steps:
1. L-dihomomethionine + 2 dioxygen + 2 reduced [NADPH-hemoprotein reductase] => (E)-5-(methylthio)pentanaldoxime + 3 H2O + CO2 + 2 oxidized [NADPH-hemoprotein reductase] (EC 1.14.14)
   no enzyme is linked to this step in the database
2. (E)-5-(methylthio)pentanaldoxime + dioxygen + a reduced [NADPH-hemoprotein reductase] => 1-aci-nitro-5-(methylsulfanyl)pentane + an oxidized [NADPH-hemoprotein reductase] + H2O
   no enzyme is linked to this step in the database
3. 1-aci-nitro-5-(methylsulfanyl)pentane + glutathione => (E)-1-(glutathion-S-yl)-N-hydroxy-ω-(methylsulfanyl)pentan-1-imine + H2O (spontaneous)
4. (E)-1-(glutathion-S-yl)-N-hydroxy-ω-(methylsulfanyl)pentan-1-imine + H2O => (E)-1-(L-cysteinylglycin-S-yl)-N-hydroxy-ω-(methylsulfanyl)pentan-1-imine + L-glutamate (EC 3.4.19.16)
   enzyme: glucosinolate gamma-glutamyl hydrolase, encoded by Zm00019ab010330, Zm00019ab052050, Zm00019ab096790, Zm00019ab196810, Zm00019ab207290
5. (E)-1-(L-cysteinylglycin-S-yl)-N-hydroxy-ω-(methylsulfanyl)pentan-1-imine + H2O => 5-(methylthio)pentyl-thiohydroximate + L-seryl-glycine (EC 4.4.1)
   no enzyme is linked to this step in the database
6. UDP-α-D-glucose + 5-(methylthio)pentyl-thiohydroximate => H+ + 4-(methylthio)butyldesulfoglucosinolate + UDP (EC 2.4.1.195)
   no enzyme is linked to this step in the database
7. 4-(methylthio)butyldesulfoglucosinolate + 3'-phosphoadenylyl-sulfate => adenosine 3',5'-bisphosphate + H+ + 4-(methylthio)butyl-glucosinolate (EC 2.8.2)
   enzyme: enzyme, encoded by Zm00019ab051810, Zm00019ab051820
8. 4-(methylthio)butyl-glucosinolate + dioxygen + NADPH + H+ => glucoraphanin + H2O + NADP+ (EC 1.14.13.237)
   enzyme: aliphatic glucosinolate S-oxygenase, encoded by Zm00019ab000660, Zm00019ab022840, Zm00019ab286420, Zm00019ab286430
9. glucoraphanin + dioxygen => H+ + gluconapin + methanesulfonate (EC 1.14.11)
   no enzyme is linked to this step in the database
10. gluconapin + dioxygen + a reduced two electron carrier => ξ-progoitrin + H2O + an oxidized electron carrier
   no enzyme is linked to this step in the database
11. ξ-progoitrin + sinapoyl-CoA => 2-sinapoyloxy-3-butenylglucosinolate + coenzyme A
   no enzyme is linked to this step in the database
12. ξ-progoitrin + benzoyl-CoA => 2-benzoyloxy-3-butenylglucosinolate + coenzyme A
   no enzyme is linked to this step in the database
   follows step 10
13. glucoraphanin => 4-hydroxybutylglucosinolate
   no enzyme is linked to this step in the database
   follows step 8
14. 4-hydroxybutylglucosinolate + sinapoyl-CoA => 4-sinapoyloxybutylglucosinolate + coenzyme A
   no enzyme is linked to this step in the database
15. 4-hydroxybutylglucosinolate + benzoyl-CoA => 4-benzoyloxybutylglucosinolate + coenzyme A
   no enzyme is linked to this step in the database
   follows step 13

Genes (11): Zm00019ab010330, Zm00019ab052050, Zm00019ab096790, Zm00019ab196810, Zm00019ab207290, Zm00019ab051810, Zm00019ab051820, Zm00019ab000660, Zm00019ab022840, Zm00019ab286420, Zm00019ab286430

This is the pathway glucosinolate biosynthesis from dihomomethionine

Identifier: PWYQT-4471
Synonyms: test
Pathway class: Glucosinolate Biosynthesis
Linked pathways: 6-(methylsulfanyl)-2-oxohexanoate -> aliphatic glucosinolate biosynthesis, side chain elongation cycle
Evidence in the reference record: experimental
References: PMID 19483696, 20303821, 18799661

Summary (from the reference record of this pathway):
Glucosinolates are nitrogen and sulfur containing secondary metabolites found mainly in the order Capparales, which includes crop plants such as oilseed rape, and the model plant Arabidopsis of the Brassicaceae family. Glucosinolates play an important role in plant defense. They also give the typical sharp taste and odor to many members of the Brassicaceae family such as mustard. Glucosinolates are derived from amino acids including methionine, phenylalanine and tyrosine, or tryptophan and are grouped into aliphatic, aromatic, and indolic glucosinolates, respectively. Most of our knowledge on glucosinolate metabolism came from studies in Arabidopsis. Arabidopsis accumulates over 30 different glucosinolates, of which the majority are aliphatic glucosinolates derived from chain elongated methionine (range from homomethionine to hexahomomethionine) (compare aliphatic glucosinolate biosynthesis, side chain elongation cycle). The profile of these glucosinolates varies a lot among Arabidopsis ecotypes, a result of allelic variation of the genes involved in glucosinolate biosynthesis. The conversion of aldoxime to thiohydroximate in glucosinolate biosynthesis involves the incorporation of reduced sulfur. Cysteine was previously suggested to be the sulfur-donor. Recent evidence indicates, however, glutathione is more likely to be the sulfur-donating molecule [PMID 19483696].
